# Chloroalkane and chloroalkene degradation - Coriobacterium glomerans
KEGG pathway cgo00625
Organism: Coriobacterium glomerans (Prokaryotes > Bacteria > Actinomycetota > Coriobacterium)
Genes are placed on KEGG's reference pathway by orthology. The organism may not use every step.
Only part of this genome's gene assignments is listed here.
Class: Metabolism > Xenobiotics biodegradation and metabolism

Reactions
  trans-3-Chloro-2-propene-1-ol => trans-3-Chloroallyl aldehyde. trans-3-Chloro-2-propene-1-ol + NAD+ <=> trans-3-Chloroallyl aldehyde + NADH + H+ (R05233, EC 1.1.1.1). Catalysed by acetaldehyde dehydrogenase / alcohol dehydrogenase: alcohol (Corgl_1066).
  cis-3-Chloro-2-propene-1-ol => cis-3-Chloroallyl aldehyde. cis-3-Chloro-2-propene-1-ol + NAD+ <=> cis-3-Chloroallyl aldehyde + NADH + H+ (R05234, EC 1.1.1.1). Catalysed by acetaldehyde dehydrogenase / alcohol dehydrogenase: alcohol.
